Organism: Pisum sativum
Source: MapMan bin assignment (PLAZA 5.0)

Genes assigned to this bin (1):
- Psat1g099120

MapMan bin: Carbohydrate metabolism > sucrose metabolism > biosynthesis > cytosolic fructose-1,6-bisphosphatase
Identifier: 3.1.2.3
Parent bin: Carbohydrate metabolism > sucrose metabolism > biosynthesis
